A KEGG organism pathway
Organism: Paenibacillus cellulosilyticus (Prokaryotes > Bacteria > Bacilli > Paenibacillus)
Derived from the reference map by orthology, which does not show that the pathway is active here.

Reactions
  Urea => CO2. Urea + H2O <=> CO2 + 2 Ammonia (R00131, EC 3.5.1.5). Catalysed by urease subunit alpha: ureC (HUB94_02240); urease subunit beta: HUB94_02245; urease subunit gamma: HUB94_02250.
  Urea => Urea-1-carboxylate. ATP + Urea + HCO3- <=> ADP + Orthophosphate + Urea-1-carboxylate (R00774, EC 6.3.4.6). Catalysed by urea/guanidine carboxylase: uca (HUB94_29840).
  Urea-1-carboxylate => CO2. Urea-1-carboxylate + H2O <=> 2 CO2 + 2 Ammonia (R00005, EC 3.5.1.54). Catalysed by allophanate hydrolase: atzF (HUB94_29845).
  Urea => HCO3-. Urea + 2 H2O <=> HCO3- + 2 Ammonia (R13420, EC 3.5.1.5). Catalysed by urease subunit alpha: ureC; urease subunit beta: HUB94_02245; urease subunit gamma: HUB94_02250.
  ATP + Guanidine + HCO3- <=> ADP + Orthophosphate + Carboxyguanidine (R13626, EC 6.3.4.26). Catalysed by urea/guanidine carboxylase: uca.

Name of this pathway: Atrazine degradation - Paenibacillus cellulosilyticus
KEGG pathway pcel00791
Class: Metabolism > Xenobiotics biodegradation and metabolism
